Galactose metabolism in Pseudomonas taiwanensis

Class: Carbohydrate metabolism. Proteins placed by automatic annotation (unreviewed entries).

Member: UDP-glucose 4-epimerase (EC 5.1.3.2). Genes: galE (ICN73_13195, A0A7L9G907), galE (ICN73_19985, A0A7L9GCL8)
  UDP-alpha-D-glucose = UDP-alpha-D-galactose [RHEA:22168]
